# Selenocompound metabolism - Shewanella yunxiaonensis
KEGG pathway syk00450
Organism: Shewanella yunxiaonensis (Prokaryotes > Bacteria > other Gammaproteobacteria > Shewanella)
Genes are placed on KEGG's reference pathway by orthology. The organism may not use every step.
Class: Metabolism > Metabolism of other amino acids

[Reactions]
L-Selenocysteine => L-Alanine + Hydrogen selenide. L-Selenocysteine + Reduced acceptor <=> Hydrogen selenide + L-Alanine + Acceptor (R03599, EC 4.4.1.16). Catalysed by cysteine desulfurase / selenocysteine lyase: KDN34_03410.
Hydrogen selenide => Selenophosphoric acid. ATP + Hydrogen selenide + H2O <=> AMP + Selenophosphoric acid + Orthophosphate (R03595, EC 2.7.9.3). Catalysed by selenide, water dikinase: selD (KDN34_00775).
L-Seryl-tRNA(Sec) + Selenophosphoric acid => L-Selenocysteinyl-tRNA(Sec). L-Seryl-tRNA(Sec) + Selenophosphoric acid <=> L-Selenocysteinyl-tRNA(Sec) + Orthophosphate (R08219, EC 2.9.1.1). Catalysed by L-seryl-tRNA(Ser) seleniumtransferase: selA (KDN34_14855).
Selenate => Adenylyl selenate. ATP + Selenate <=> Diphosphate + Adenylyl selenate (R04929, EC 2.7.7.4). Catalysed by sulfate adenylyltransferase subunit 1: cysN (KDN34_05680); sulfate adenylyltransferase subunit 2: cysD (KDN34_05675).
L-Selenocysteine => L-Selenocystathionine. O-Phosphorylhomoserine + L-Selenocysteine <=> L-Selenocystathionine + Orthophosphate (R04944, EC 2.5.1.48). Catalysed by cystathionine gamma-synthase: metB (KDN34_15140).
L-Selenocystathionine => Selenohomocysteine. L-Selenocystathionine + H2O <=> Selenohomocysteine + Ammonia + Pyruvate (R04941, EC 4.4.1.13). Catalysed by cysteine-S-conjugate beta-lyase: KDN34_10155; cysteine-S-conjugate beta-lyase: KDN34_10080.
Selenohomocysteine => L-Selenomethionine. Selenohomocysteine + 5-Methyltetrahydropteroyltri-L-glutamate <=> L-Selenomethionine + Tetrahydropteroyltri-L-glutamate (R09365, EC 2.1.1.13, 2.1.1.14). Catalysed by 5-methyltetrahydrofolate--homocysteine methyltransferase: metH (KDN34_02750); 5-methyltetrahydropteroyltriglutamate--homocysteine methyltransferase: metE (KDN34_13205).
L-Selenomethionine => Selenomethionyl-tRNA(Met). ATP + L-Selenomethionine + tRNA(Met) <=> AMP + Diphosphate + Selenomethionyl-tRNA(Met) (R04773, EC 6.1.1.10). Catalysed by methionyl-tRNA synthetase: metG (KDN34_09800).
L-Selenocysteine => L-Selenocystathionine. O-Succinyl-L-homoserine + L-Selenocysteine <=> L-Selenocystathionine + Succinate (R04946, EC 2.5.1.48). Catalysed by cystathionine gamma-synthase: metB.
Selenite => Hydrogen selenide. Hydrogen selenide + 3 NADP+ + 3 H2O <=> Selenite + 3 NADPH + 5 H+ (R03596, EC 1.8.1.9). Catalysed by thioredoxin reductase (NADPH): trxB (KDN34_08800).
Methylselenic acid => Methaneselenol. 2 NADPH + 2 H+ + Methylselenic acid <=> 2 NADP+ + 2 H2O + Methaneselenol (R09372, EC 1.8.1.9). Catalysed by thioredoxin reductase (NADPH): trxB.
